# RNA processing > pre-mRNA splicing > U6-associated LSm accessory ribonucleoprotein complex > component LSm8

Organism: Beta vulgaris
Source: MapMan bin assignment (PLAZA 5.0)

Genes assigned to this bin (2):
- EL10Ac1g01451
- EL10Ac4g08873

Identifier: 16.2.3.8
Parent bin: RNA processing > pre-mRNA splicing > U6-associated LSm accessory ribonucleoprotein complex
